Pyruvate metabolism in Flectobacillus major DSM 103
Subsystem of EMBL GEMs Flectobacillus major DSM 103, a genome-scale metabolic model of Flectobacillus major DSM 103. It holds 5 reactions and 5 genes.
The model file names no subsystems; reactions are grouped by the subsystem or pathway that their identifiers have in BiGG, VMH, KEGG or MetaCyc, so a group may be only a fragment of its pathway.

1. Acetyl-CoA synthetase, EC 6.2.1.1
   Acetate + ATP + CoA → Acetyl-CoA + AMP + Diphosphate  (cytosol)
   Genes: WP_026994396.1 or WP_026997716.1

2. Succinyl-CoA:acetate CoA transferase, EC 2.8.3.18
   Acetate + Succinyl-CoA ⇌ Acetyl-CoA + Succinate  (cytosol)
   Genes: WP_026995469.1

3. Aldose reductase (acetol)
   Acetol + H+ + NADPH → (S)-Propane-1,2-diol + NADP+  (cytosol)

4. (S)-Malate:(acceptor) oxidoreductase, EC 1.1.5.4
   FAD + L-Malate → FADH2 + Oxaloacetate  (cytosol)
   Genes: WP_026994772.1

5. D-lactate dehydrogenase, EC 1.1.1.28
   D-Lactate + NAD+ ⇌ H+ + NADH + Pyruvate  (cytosol)
   Genes: WP_044173492.1

Genes: WP_026994396.1, WP_026997716.1, WP_026994772.1, WP_044173492.1, WP_026995469.1